L-tryptophan biosynthesis in Mucilaginibacter mallensis

Class: Amino-acid biosynthesis. Proteins placed by automatic annotation (unreviewed entries).

Sub-pathway: L-tryptophan from chorismate
Step 3 of 5: phosphoribosylanthranilate isomerase (EC 5.3.1.24). Genes: trpF (SAMN05216490_1827, A0A1H1V3Y3)
  N-(5-phospho-beta-D-ribosyl)anthranilate = 1-(2-carboxyphenylamino)-1-deoxy-D-ribulose 5-phosphate [RHEA:21540]
Step 4 of 5: indole-3-glycerol-phosphate synthase (EC 4.1.1.48). Genes: trpC (SAMN05216490_4420, A0A1H2BWN3)
  1-(2-carboxyphenylamino)-1-deoxy-D-ribulose 5-phosphate + H(+) = (1S,2R)-1-C-(indol-3-yl)glycerol 3-phosphate + CO2 + H2O [RHEA:23476]
Step 5 of 5: tryptophan synthase (EC 4.2.1.20). Genes: trpB (SAMN05216490_1828, A0A1H1V459), trpA (SAMN05216490_1829, A0A1H1V5B6)
  (1S,2R)-1-C-(indol-3-yl)glycerol 3-phosphate + L-serine = D-glyceraldehyde 3-phosphate + L-tryptophan + H2O [RHEA:10532]
